Organism: Mycobacterium heckeshornense. Proteins placed by automatic annotation (unreviewed entries).

Member: assimilatory sulfite reductase (ferredoxin) (EC 1.8.7.1). Genes: nirB (MHEC_45740, A0A2G8BBX4)
  hydrogen sulfide + 6 oxidized [2Fe-2S]-[ferredoxin] + 3 H2O = sulfite + 6 reduced [2Fe-2S]-[ferredoxin] + 7 H(+) [RHEA:23132]

Pathway: nitrate reduction (assimilation) (nitrogen metabolism) in Mycobacterium heckeshornense.
